Organism: Cannabis sativa Purple Kush
Source: Csativa_pkCyc enzyme list, placed on PMN pathways by enzyme name (computationally predicted pathway/genome database)

Reactions in order:
1. L-tyrosine + 2-oxoglutarate <=> 3-(4-hydroxyphenyl)pyruvate + L-glutamate (EC 2.6.1.1, 2.6.1.57, 2.6.1.5, 2.6.1.27)
   enzyme: tyrosine aminotransferase, encoded by PK18780.1, PK22897.1, PK03630.1, PK12323.1, PK10077.1, PK16684.1, PK24500.1, PK24641.1

Genes (8): PK18780.1, PK22897.1, PK03630.1, PK12323.1, PK10077.1, PK16684.1, PK24500.1, PK24641.1

This is the pathway 4-hydroxyphenylpyruvate biosynthesis

Identifier: PWY-5886
Synonyms: 4-hydroxyphenylpyruvic acid biosynthesis
Pathway class: Aromatic Compound Biosynthesis
Part of: superpathway of plastoquinol biosynthesis
Evidence in the reference record: computational

Summary (from the reference record of this pathway):
The conversion of L-tyrosine to 3-(4-hydroxyphenyl)pyruvate by an aminotransferase is a common reaction, found in most organisms. In some organisms it is part of degradative pathways (as in L-tyrosine degradation I) while in others it is part of biosynthetic pathways (as in plastoquinol-9 biosynthesis I). 3-(4-hydroxyphenyl)pyruvate is an central precursor, which is used for the synthesis of primary metabolites such as plastoquinone-9 and vitamin E, both important quinones found in all oxygenic photosynthetic organisms, as well as secondary metabolites, such as rosmarinate.
